A KEGG organism pathway
Organism: Crassaminicella profunda (Prokaryotes > Bacteria > Clostridia > Crassaminicella)
Projected from a reference pathway through KEGG orthologs, so not all of it need apply to this organism.

Reactions
UDP-N-acetyl-alpha-D-glucosamine => UDP-N-acetyl-3-(1-carboxyvinyl)-D-glucosamine. Phosphoenolpyruvate + UDP-N-acetyl-alpha-D-glucosamine <=> UDP-N-acetyl-3-(1-carboxyvinyl)-D-glucosamine + Orthophosphate (R00660, EC 2.5.1.7). Catalysed by UDP-N-acetylglucosamine 1-carboxyvinyltransferase: murA (K7H06_00340), murA (K7H06_09710), K7H06_19500.
UDP-N-acetyl-3-(1-carboxyvinyl)-D-glucosamine => UDP-N-acetylmuramate. UDP-N-acetylmuramate + NAD+ <=> UDP-N-acetyl-3-(1-carboxyvinyl)-D-glucosamine + NADH + H+ (R03191, EC 1.3.1.98). Catalysed by UDP-N-acetylmuramate dehydrogenase: murB (K7H06_03195).
UDP-N-acetylmuramate => UDP-N-acetylmuramoyl-L-alanine. ATP + UDP-N-acetylmuramate + L-Alanine <=> ADP + Orthophosphate + UDP-N-acetylmuramoyl-L-alanine (R03193, EC 6.3.2.8). Catalysed by UDP-N-acetylmuramate--alanine ligase: murC (K7H06_17185).
UDP-N-acetylmuramoyl-L-alanine => UDP-N-acetylmuramoyl-L-alanyl-D-glutamate. ATP + UDP-N-acetylmuramoyl-L-alanine + D-Glutamate <=> ADP + Orthophosphate + UDP-N-acetylmuramoyl-L-alanyl-D-glutamate (R02783, EC 6.3.2.9). Catalysed by UDP-N-acetylmuramoylalanine--D-glutamate ligase: murD (K7H06_09800).
UDP-N-acetylmuramoyl-L-alanyl-gamma-D-glutamyl-L-lysine + D-Alanyl-D-alanine => UDPMurNAc(oyl-L-Ala-D-gamma-Glu-L-Lys-D-Ala-D-Ala). ATP + UDP-N-acetylmuramoyl-L-alanyl-gamma-D-glutamyl-L-lysine + D-Alanyl-D-alanine <=> ADP + Orthophosphate + UDPMurNAc(oyl-L-Ala-D-gamma-Glu-L-Lys-D-Ala-D-Ala) (R04573, EC 6.3.2.10). Catalysed by UDP-N-acetylmuramoyl-tripeptide--D-alanyl-D-alanine ligase: K7H06_09810.
UDPMurNAc(oyl-L-Ala-D-gamma-Glu-L-Lys-D-Ala-D-Ala) + di-trans,poly-cis-Undecaprenyl phosphate => MurAc(oyl-L-Ala-D-gamma-Glu-L-Lys-D-Ala-D-Ala)-diphospho-undecaprenol. UDPMurNAc(oyl-L-Ala-D-gamma-Glu-L-Lys-D-Ala-D-Ala) + di-trans,poly-cis-Undecaprenyl phosphate <=> UMP + MurAc(oyl-L-Ala-D-gamma-Glu-L-Lys-D-Ala-D-Ala)-diphospho-undecaprenol (R05629, EC 2.7.8.13). Catalysed by phospho-N-acetylmuramoyl-pentapeptide-transferase: mraY (K7H06_09805).
MurAc(oyl-L-Ala-D-gamma-Glu-L-Lys-D-Ala-D-Ala)-diphospho-undecaprenol => Undecaprenyl-diphospho-N-acetylmuramoyl-(N-acetylglucosamine)-L-alanyl-gamma-D-glutamyl-L-lysyl-D-alanyl-D-alanine. MurAc(oyl-L-Ala-D-gamma-Glu-L-Lys-D-Ala-D-Ala)-diphospho-undecaprenol + UDP-N-acetyl-alpha-D-glucosamine <=> Undecaprenyl-diphospho-N-acetylmuramoyl-(N-acetylglucosamine)-L-alanyl-gamma-D-glutamyl-L-lysyl-D-alanyl-D-alanine + UDP (R05662, EC 2.4.1.227). Catalysed by UDP-N-acetylglucosamine--N-acetylmuramyl-(pentapeptide) pyrophosphoryl-undecaprenol N-acetylglucosamine transferase: murG (K7H06_09790).
UDP-N-acetylmuramoyl-L-alanyl-D-glutamate => UDP-N-acetylmuramoyl-L-alanyl-gamma-D-glutamyl-meso-2,6-diaminopimelate. ATP + UDP-N-acetylmuramoyl-L-alanyl-D-glutamate + meso-2,6-Diaminoheptanedioate <=> ADP + Orthophosphate + UDP-N-acetylmuramoyl-L-alanyl-gamma-D-glutamyl-meso-2,6-diaminopimelate (R02788, EC 6.3.2.13). Catalysed by UDP-N-acetylmuramoyl-L-alanyl-D-glutamate--2,6-diaminopimelate ligase: K7H06_04495, K7H06_09815.
UDP-N-acetylmuramoyl-L-alanyl-gamma-D-glutamyl-meso-2,6-diaminopimelate + D-Alanyl-D-alanine => UDP-N-acetylmuramoyl-L-alanyl-D-glutamyl-6-carboxy-L-lysyl-D-alanyl-D-alanine. ATP + UDP-N-acetylmuramoyl-L-alanyl-gamma-D-glutamyl-meso-2,6-diaminopimelate + D-Alanyl-D-alanine <=> ADP + Orthophosphate + UDP-N-acetylmuramoyl-L-alanyl-D-glutamyl-6-carboxy-L-lysyl-D-alanyl-D-alanine (R04617, EC 6.3.2.10). Catalysed by UDP-N-acetylmuramoyl-tripeptide--D-alanyl-D-alanine ligase: K7H06_09810.
UDP-N-acetylmuramoyl-L-alanyl-D-glutamyl-6-carboxy-L-lysyl-D-alanyl-D-alanine + di-trans,poly-cis-Undecaprenyl phosphate => Undecaprenyl-diphospho-N-acetylmuramoyl-L-alanyl-D-glutamyl-meso-2,6-diaminopimeloyl-D-alanyl-D-alanine. UDP-N-acetylmuramoyl-L-alanyl-D-glutamyl-6-carboxy-L-lysyl-D-alanyl-D-alanine + di-trans,poly-cis-Undecaprenyl phosphate <=> UMP + Undecaprenyl-diphospho-N-acetylmuramoyl-L-alanyl-D-glutamyl-meso-2,6-diaminopimeloyl-D-alanyl-D-alanine (R05630, EC 2.7.8.13). Catalysed by phospho-N-acetylmuramoyl-pentapeptide-transferase: mraY.
Undecaprenyl-diphospho-N-acetylmuramoyl-L-alanyl-D-glutamyl-meso-2,6-diaminopimeloyl-D-alanyl-D-alanine => Undecaprenyl-diphospho-N-acetylmuramoyl-(N-acetylglucosamine)-L-alanyl-D-glutamyl-meso-2,6-diaminopimeloyl-D-alanyl-D-alanine. Undecaprenyl-diphospho-N-acetylmuramoyl-L-alanyl-D-glutamyl-meso-2,6-diaminopimeloyl-D-alanyl-D-alanine + UDP-N-acetyl-alpha-D-glucosamine <=> Undecaprenyl-diphospho-N-acetylmuramoyl-(N-acetylglucosamine)-L-alanyl-D-glutamyl-meso-2,6-diaminopimeloyl-D-alanyl-D-alanine + UDP (R05032, EC 2.4.1.227). Catalysed by UDP-N-acetylglucosamine--N-acetylmuramyl-(pentapeptide) pyrophosphoryl-undecaprenol N-acetylglucosamine transferase: murG.
UDP-N-acetyl-3-(1-carboxyvinyl)-D-glucosamine => UDP-N-acetylmuramate. UDP-N-acetylmuramate + NADP+ <=> UDP-N-acetyl-3-(1-carboxyvinyl)-D-glucosamine + NADPH + H+ (R03192, EC 1.3.1.98). Catalysed by UDP-N-acetylmuramate dehydrogenase: murB.
D-Alanine <=> D-Alanyl-D-alanine. ATP + 2 D-Alanine <=> ADP + Orthophosphate + D-Alanyl-D-alanine (R01150, EC 6.3.2.4). Catalysed by D-alanine-D-alanine ligase: K7H06_00005.
trans,trans-Farnesyl diphosphate => di-trans,poly-cis-Undecaprenyl diphosphate. trans,trans-Farnesyl diphosphate + 8 Isopentenyl diphosphate <=> di-trans,poly-cis-Undecaprenyl diphosphate + 8 Diphosphate (R06447, EC 2.5.1.31). Catalysed by undecaprenyl diphosphate synthase: K7H06_07645.
di-trans,poly-cis-Undecaprenyl diphosphate => di-trans,poly-cis-Undecaprenyl phosphate. di-trans,poly-cis-Undecaprenyl diphosphate + H2O <=> di-trans,poly-cis-Undecaprenyl phosphate + Orthophosphate (R05627, EC 3.6.1.27). Catalysed by undecaprenyl-diphosphatase: K7H06_20135.

Other genes on the map
K7H06_03880: FtsW/RodA/SpoVE family cell cycle protein [K03588; EC 2.4.99.28]
spoVE (K7H06_09795): stage V sporulation protein E [K03588; EC 2.4.99.28]
K7H06_05445: PBP1A family penicillin-binding protein [K05366; EC 2.4.99.28, 3.4.16.4]
K7H06_06705: penicillin-binding protein [K05515; EC 3.4.16.4]
K7H06_08795: peptidoglycan glycosyltransferase [K05515; EC 3.4.16.4]
rodA (K7H06_06725): rod shape-determining protein RodA [K05837; EC 2.4.99.28]
K7H06_07865: D-alanyl-D-alanine carboxypeptidase [K07258; EC 3.4.16.4]
K7H06_07890: D-alanyl-D-alanine carboxypeptidase [K07258; EC 3.4.16.4]
K7H06_09205: D-alanyl-D-alanine carboxypeptidase [K07258; EC 3.4.16.4]
K7H06_17825: M15 family metallopeptidase [K07260; EC 3.4.17.14]

This pathway is Peptidoglycan biosynthesis - Crassaminicella profunda.
KEGG pathway cprf00550
Class: Metabolism > Glycan biosynthesis and metabolism

Peptidoglycan is a macromolecule made of long aminosugar strands cross-linked by short peptides. It forms the cell wall in bacteria surrounding the cytoplasmic membrane. The glycan strands are typically comprised of repeating N-acetylglucosamine (GlcNAc) and N-acetylmuramic acid (MurNAc) disaccharides. Each MurNAc is linked to a peptide of three to five amino acid residues. Disaccharide subunits are first assembled on the cytoplasmic side of the bacterial membrane on a polyisoprenoid anchor (lipid I and II). Polymerization of disaccharide subunits by transglycosylases and cross-linking of glycan strands by transpeptidases occur on the other side of the membrane. Bacterial cell wall biosynthesis inhibitors form a major class of antibiotics.
